Organism: Terasakiella magnetica. Proteins placed by automatic annotation (unreviewed entries).

Member: phosphatidylglycerol--prolipoprotein diacylglyceryl transferase (EC 2.5.1.145). Genes: lgt (MTBPR1_30086, A0A1C3RHF8), lgt (MTBPR1_40063, A0A1C3RIE5)
  L-cysteinyl-[prolipoprotein] + a 1,2-diacyl-sn-glycero-3-phospho-(1'-sn-glycerol) = an S-1,2-diacyl-sn-glyceryl-L-cysteinyl-[prolipoprotein] + sn-glycerol 1-phosphate + H(+) [RHEA:56712]

Pathway: lipoprotein biosynthesis (diacylglyceryl transfer) (protein modification) in Terasakiella magnetica.
